# Vang0238s00100 targets

Organism: Vigna angularis
Source: PlantRegMap
Method: promoter motif matches that lie in conserved elements or pass the FunTFBS conservation filter

Targets with a functional binding site (FunTFBS) (8):
Vang0033ss00640, Vang03g02390, Vang03g06240, Vang06g04100, Vang06g14390, Vang06g15230, Vang10g02550, Vang11g11200

Targets with a motif in a conserved element (74):
Vang0010ss02770, Vang0021ss02090, Vang0022ss02610, Vang0022ss03790, Vang0026ss00750, Vang0051s00390, Vang0057s00220, Vang0057ss01920, Vang0058ss00110, Vang0069ss01040, Vang0069ss02210, Vang0112s00090, Vang0182s00470, Vang0182s00520, Vang0184s00070, Vang01g00400, Vang01g18990, Vang0273s00210, Vang02g03710, Vang02g03990, Vang02g06350, Vang02g06420, Vang02g07290, Vang0300s00020, Vang03g01990,
Vang03g04960, Vang03g08490, Vang03g10460, Vang03g13190, Vang03g14250, Vang04g03710, Vang04g06990, Vang04g14530, Vang04g16110, Vang04g16790, Vang0528s00060, Vang0529s00080, Vang05g00690, Vang05g02590, Vang05g03110, Vang05g04530, Vang05g05530, Vang05g07860, Vang05g10360, Vang06g02480, Vang06g04480, Vang06g04490, Vang06g06100, Vang06g10950, Vang06g14360,
Vang06g18470, Vang06g25780, Vang0733s00060, Vang07g00700, Vang07g07830, Vang07g07930, Vang0878s00010, Vang08g03310, Vang08g03510, Vang08g03910, Vang08g05840, Vang08g06900, Vang09g01030, Vang09g03320, Vang09g05180, Vang10g01270, Vang10g05690, Vang1170s00010, Vang11g05660, Vang11g06570, Vang11g08990, Vang11g11210, Vang11g17420, Vang11g18860
